# Photosynthesis > photophosphorylation > chlororespiration > NADH dehydrogenase-like (NDH) complex > lumen subcomplex L > component *(PnsL3/PQL2)

Organism: Solanum tuberosum
Source: MapMan bin assignment (Mercator4 v7, UniTato)

Genes assigned to this bin (1):
- Soltu.DM.10G001730

Identifier: 1.1.8.1.4.3
Parent bin: Photosynthesis > photophosphorylation > chlororespiration > NADH dehydrogenase-like (NDH) complex > lumen subcomplex L
